MapMan bin: DNA damage response > nonhomologous end-joining (NHEJ) repair > KU-helicase-associated DNA exonuclease (WEX)
Species: Setaria italica
Database: MapMan bin assignment (PLAZA 5.0)
Identifier: 14.4.2
Parent bin: DNA damage response > nonhomologous end-joining (NHEJ) repair

Genes assigned to this bin (1):
- Seita.7G015900
